# Terpenoid backbone biosynthesis - Pediococcus acidilactici
KEGG pathway paci00900
Organism: Pediococcus acidilactici (Prokaryotes > Bacteria > Bacilli > Pediococcus)
The steps and any description are KEGG's general ones. This genome's genes are matched to them by orthology.
Class: Metabolism > Metabolism of terpenoids and polyketides

Terpenoids, also known as isoprenoids, are a large class of natural products consisting of isoprene (C5) units. There are two biosynthetic pathways, the mevalonate pathway and the non-mevalonate pathway or the MEP/DOXP pathway, for the terpenoid building blocks: isopentenyl diphosphate (IPP) and dimethylallyl diphosphate (DMAPP). The action of prenyltransferases then generates higher-order building blocks: geranyl diphosphate (GPP), farsenyl diphosphate (FPP), and geranylgeranyl diphosphate (GGPP), which are the precursors of monoterpenoids (C10), sesquiterpenoids (C15), and diterpenoids (C20), respectively. Condensation of these building blocks gives rise to the precursors of sterols (C30) and carotenoids (C40). The MEP/DOXP pathway is absent in higher animals and fungi, but in green plants the MEP/DOXP and mevalonate pathways co-exist in separate cellular compartments. The MEP/DOXP pathway, operating in the plastids, is responsible for the formation of essential oil monoterpenes and linalyl acetate, some sesquiterpenes, diterpenes, and carotenoids and phytol. The mevalonate pathway, operating in the cytosol, gives rise to triterpenes, sterols, and most sesquiterpenes.

## C10-C20 isoprenoid biosynthesis, bacteria (module M00364, complete in this genome)
Step 1: Dimethylallyl diphosphate + Isopentenyl diphosphate => Geranyl diphosphate. Dimethylallyl diphosphate + Isopentenyl diphosphate <=> Diphosphate + Geranyl diphosphate (R01658, EC 2.5.1.1). Catalysed by geranylgeranyl diphosphate synthase, type II: A4V11_01025.
Step 2: Geranyl diphosphate + Isopentenyl diphosphate => trans,trans-Farnesyl diphosphate. Geranyl diphosphate + Isopentenyl diphosphate <=> Diphosphate + trans,trans-Farnesyl diphosphate (R02003, EC 2.5.1.10). Catalysed by geranylgeranyl diphosphate synthase, type II: A4V11_01025.
Step 3: trans,trans-Farnesyl diphosphate + Isopentenyl diphosphate => Geranylgeranyl diphosphate. trans,trans-Farnesyl diphosphate + Isopentenyl diphosphate <=> Diphosphate + Geranylgeranyl diphosphate (R02061, EC 2.5.1.29). Catalysed by geranylgeranyl diphosphate synthase, type II: A4V11_01025.

## C5 isoprenoid biosynthesis, mevalonate pathway (module M00095, partly present)
Step 1: Acetyl-CoA <=> Acetoacetyl-CoA. 2 Acetyl-CoA <=> CoA + Acetoacetyl-CoA (R00238, EC 2.3.1.9). Catalysed by acetyl-CoA C-acetyltransferase: A4V11_01885.
Step 2: Acetoacetyl-CoA + Acetyl-CoA => (S)-3-Hydroxy-3-methylglutaryl-CoA. (S)-3-Hydroxy-3-methylglutaryl-CoA + CoA <=> Acetyl-CoA + H2O + Acetoacetyl-CoA (R01978, EC 2.3.3.10). Catalysed by hydroxymethylglutaryl-CoA synthase: A4V11_01280.
Step 3: (S)-3-Hydroxy-3-methylglutaryl-CoA => (R)-Mevalonate. Reaction R02082. No gene is listed for this step.
Step 4: (R)-Mevalonate => (R)-5-Phosphomevalonate. ATP + (R)-Mevalonate <=> ADP + (R)-5-Phosphomevalonate (R02245, EC 2.7.1.36). Catalysed by mevalonate kinase: A4V11_01560.
Step 5: (R)-5-Phosphomevalonate => (R)-5-Diphosphomevalonate. ATP + (R)-5-Phosphomevalonate <=> ADP + (R)-5-Diphosphomevalonate (R03245, EC 2.7.4.2). Catalysed by phosphomevalonate kinase: A4V11_01550.
Step 6: (R)-5-Diphosphomevalonate => Isopentenyl diphosphate. ATP + (R)-5-Diphosphomevalonate <=> ADP + Orthophosphate + Isopentenyl diphosphate + CO2 (R01121, EC 4.1.1.33). Catalysed by diphosphomevalonate decarboxylase: A4V11_01555.
Step 7: Isopentenyl diphosphate <=> Dimethylallyl diphosphate (R01123, EC 5.3.3.2). Catalysed by isopentenyl-diphosphate Delta-isomerase: A4V11_01545.

## Further reactions
* (S)-3-Hydroxy-3-methylglutaryl-CoA <=> (R)-Mevalonate. (R)-Mevalonate + CoA + 2 NAD+ <=> (S)-3-Hydroxy-3-methylglutaryl-CoA + 2 NADH + 2 H+ (R02081, EC 1.1.1.88). Catalysed by hydroxymethylglutaryl-CoA reductase: A4V11_07875.
* 4-(Cytidine 5'-diphospho)-2-C-methyl-D-erythritol => 2-Phospho-4-(cytidine 5'-diphospho)-2-C-methyl-D-erythritol. 4-(Cytidine 5'-diphospho)-2-C-methyl-D-erythritol + ATP <=> 2-Phospho-4-(cytidine 5'-diphospho)-2-C-methyl-D-erythritol + ADP (R05634, EC 2.7.1.148). Catalysed by 4-diphosphocytidyl-2-C-methyl-D-erythritol kinase: ipk (A4V11_07925).
* trans,trans-Farnesyl diphosphate => di-trans,poly-cis-Undecaprenyl diphosphate. trans,trans-Farnesyl diphosphate + 8 Isopentenyl diphosphate <=> di-trans,poly-cis-Undecaprenyl diphosphate + 8 Diphosphate (R06447, EC 2.5.1.31). Catalysed by undecaprenyl diphosphate synthase: A4V11_01345.

## Modules complete in this genome
* C10-C20 isoprenoid biosynthesis, bacteria (M00364)
